EMBL GEMs Nitrosomonas halophila Nm1: genome-scale metabolic model of Nitrosomonas halophila Nm1
Built automatically with CarveMe from the RefSeq genome (Machado et al. 2018, PMID 30192979).

The model has 1294 reactions, 978 metabolites and 593 genes. Metabolites by compartment: cytosol 719, periplasm 161, extracellular space 98.
The model file names no subsystems; reactions are grouped by the subsystem or pathway that their identifiers have in BiGG, VMH, KEGG or MetaCyc, so a group may be only a fragment of its pathway.

Subsystems (reactions, genes):
- Glycerophospholipid metabolism: 147, 23
- Cofactor and Prosthetic Group Biosynthesis: 128, 99
- Cell Envelope Biosynthesis: 108, 40
- Exchange and demand reactions: 99, 0
- Transport, Inner Membrane: 79, 24
- Nucleotide Salvage Pathway: 72, 43
- Transport, Outer Membrane Porin: 56, 4
- Membrane Lipid Metabolism: 54, 17
- Alternate Carbon Metabolism: 44, 34
- Transport: 39, 32
- Inorganic Ion Transport and Metabolism: 33, 23
- Murein Recycling: 27, 21
- Arginine and proline metabolism: 22, 19
- Transport, extracellular: 22, 15
- Purine and Pyrimidine Biosynthesis: 22, 26
- Tyrosine, Tryptophan, and Phenylalanine Metabolism: 19, 20
- Glycolysis / Gluconeogenesis: 19, 29
- Valine, leucine, and isoleucine metabolism: 15, 10
- Methionine Metabolism: 13, 14
- Transport, Outer Membrane: 12, 6
- Threonine and Lysine Metabolism: 12, 12
- Citric Acid Cycle: 11, 17
- Cysteine Metabolism: 11, 12
- Oxidative Phosphorylation: 11, 20
- Folate Metabolism: 11, 8
- Murein Biosynthesis: 11, 7
- PHAs Metabolism: 10, 1
- Histidine metabolism: 10, 13
- Pentose phosphate pathway: 10, 9
- Amino acids and related molecules: 8, 4
- Reactions with no subsystem: 7, 6
- Alanine and Aspartate Metabolism: 7, 9
- Glycine and Serine Metabolism: 7, 10
- Nitrogen metabolism: 6, 5
- Energy Metabolism: 6, 2
- Pyruvate metabolism: 5, 4
- Fatty acid activation: 5, 2
- Vitamins and Cofactor Biosynthesis: 5, 3
- Aromatic Compound degradation: 4, 0
- Pyrimidine metabolism: 4, 3
- Glutamate metabolism: 4, 3
- Methylglyoxal Metabolism: 4, 4
- Anaplerotic Reactions: 4, 3
- NAD Metabolism: 4, 3
- 4 hydroxyphenylacetate catabolism: 3, 1
- Purine metabolism: 3, 2
- Nucleotides: 3, 3
- Pyrimidine catabolism: 3, 2
- Membrane Metabolism: 3, 2
- Glycine, serine, alanine, and threonine metabolism: 3, 2
- Tyrosine metabolism: 2, 0
- Lipids: 2, 1
- Fatty Acid Degradation: 2, 2
- Nucleotides and nucleic acids: 2, 2
- Purine synthesis: 2, 1
- TCA cycle: 2, 4
- Amino Acid Metabolism: 2, 3
- Sulfur metabolism: 2, 2
- Cellulose Metabolism: 2, 1
- Nucleotide Metabolism: 2, 2
- Fatty Acid Metabolism: 2, 1
- Folate biosynthesis: 2, 2
- Riboflavin metabolism: 2, 2
- Fructose and mannose metabolism: 2, 2
- Central Metabolism: 2, 2
- Glyoxylate and dicarboxylate metabolism: 2, 3
- Calvin cycle/Pentose phosphate pathway: 2, 1
- Sugar Metabolism: 2, 2
- Biomass and maintenance functions: 2, 3
- Gluconeogenesis: 2, 2
- Respiration: 2, 2
- Benzoate degradation: 1, 1
- Aminosugars metabolism: 1, 0
- Coenzymes and prosthetic groups: 1, 1
- Purine metabolism (De novo): 1, 2
- Stickland Reaction: 1, 1
- Phenylacetyl-CoA pathway: 1, 0
- Putative Transporters: 1, 0
- Glyoxylate Metabolism: 1, 0
- Butanoate metabolism: 1, 1
- Channel-type facilitator: 1, 4
- Carbohydrates and related molecules: 1, 0
- Polyprenyl Metabolism: 1, 1
- Inositol phosphate metabolism: 1, 0
- Nicotinate and nicotinamide metabolism: 1, 1
- Other: 1, 0
- Phenylalanine metabolism: 1, 0
- Carbon fixation: 1, 2
- Glycine, serine and threonine metabolism: 1, 1
- Glycogen and sucrose metabolism: 1, 1
- Oxidoreduction of electron transfer metabolites: 1, 0
- SUCC transport: 1, 1
- Phosphate and sulfur: 1, 2
- Sulfur Cysteine and methionine metabolism: 1, 0
- Cofactor and Prosthetic Group Metabolism: 1, 2
- Nucleotide interconversion: 1, 0
- Thiamine metabolism: 1, 0
- Tryptophan metabolism: 1, 1

Biomass reaction Biomass reaction: 0.000215957 10-Formyltetrahydrofolate + 0.497466 L-Alanine + 0.000215957 S-Adenosyl-L-methionine + 0.286451 L-Arginine + 0.233442 L-Asparagine + 0.233442 L-Aspartate + 52.4155 ATP + 0.00504062 Calcium + 0.00504062 Chloride + 0.000557809 Coenzyme A + 9.68419e-05 Co2+ + 0.129292 CTP + 0.000686609 Cu2+ + 0.0886878 L-Cysteine + 0.0253397 DATP + 0.0261638 DCTP + 0.0261638 DGTP + 0.0253397 DTTP + 0.000215957 Flavin adenine dinucleotide oxidized + 0.00650293 Fe2+ + 0.00756142 Fe3+ + 0.254849 L-Glutamine + 0.254849 L-Glutamate + 0.59329 Glycine + 0.208303 GTP + 47.0666 H2O + 0.0917461 L-Histidine + 0.281354 L-Isoleucine + 0.189029 Potassium + 0.436303 L-Leucine + 0.332324 L-Lysine + 0.148832 L-Methionine + 0.00840103 Magnesium + 0.000215957 5,10-Methylenetetrahydrofolate + 0.000669178 Mn2+ + 9.68419e-05 Menaquinol 8 + 0.00177318 Nicotinamide adenine dinucleotide + 0.000432883 Nicotinamide adenine dinucleotide phosphate + 0.179414 L-Phenylalanine + 0.214074 L-Proline + 0.000215957 Pyridoxal 5'-phosphate + 0.000215957 Riboflavin + 0.208977 L-Serine + 0.004201 Sulfate + 0.000215957 5,6,7,8-Tetrahydrofolate + 0.000215957 Thiamine diphosphate + 0.245675 L-Threonine + 0.0550478 L-Tryptophan + 0.133541 L-Tyrosine + 0.0968419 Undecaprenyl-diphospho-N-acetylmuramoyl-(N-acetylglucosamine)-L-ala-D-glu-meso-2,6-diaminopimeloyl-D-ala-D-ala + 0.139553 UTP + 0.409798 L-Valine + 0.000330231 Zinc => 52.2462 ADP + 52.2462 H+ + 52.242 Phosphate + 0.749462 Diphosphate